Protoheme biosynthesis in Orbilia oligospora ATCC 24927

Class: Porphyrin-containing compound metabolism. Proteins placed by automatic annotation (unreviewed entries).

Sub-pathway: protoheme from protoporphyrin-IX
Step 1 of 1: protoporphyrin ferrochelatase (EC 4.98.1.1). Genes: AOL_s00112g39 (G1XLK9)
  heme b + 2 H(+) = protoporphyrin IX + Fe(2+) [RHEA:22584]
